secondary metabolism > phenylpropanoids > unspecified
Eucalyptus grandis, MapMan bin assignment (MapMan 3, Phytozome 201)

Identifier: 16.2.99.1041
Parent bin: secondary metabolism > phenylpropanoids > unspecified

Genes assigned to this bin (1):
- benzylalcohol
